Organism: Mariniphaga anaerophila. Proteins placed by automatic annotation (unreviewed entries).

Other members. Genes: SAMN05444274_10256 (A0A1M4VBX7)

Pathway: malonyl-CoA biosynthesis (lipid metabolism) in Mariniphaga anaerophila.
